Organism: Vaccinium macrocarpon
Source: MapMan bin assignment (PLAZA 5.0)

Platform subcomplex (4):
vmacro03819, vmacro08736, vmacro08737, vmacro10035

Arc lamp subcomplex (4):
vmacro05243, vmacro11947, vmacro16584, vmacro22476

Catalytic core subcomplex (4):
vmacro17823, vmacro11375, vmacro05171, vmacro05308

MapMan bin: Cell cycle organisation > mitosis and meiosis > metaphase to anaphase transition > Anaphase-Promoting Complex/Cyclosome (APC/C)-dependent ubiquitination > APC/C E3 ubiquitin protein ligase complex
Identifier: 13.3.3.1.1
Parent bin: Cell cycle organisation > mitosis and meiosis > metaphase to anaphase transition > Anaphase-Promoting Complex/Cyclosome (APC/C)-dependent ubiquitination
Child terms with annotated genes: Cell cycle organisation > mitosis and meiosis > metaphase to anaphase transition > Anaphase-Promoting Complex/Cyclosome (APC/C)-dependent ubiquitination > APC/C E3 ubiquitin protein ligase complex > platform subcomplex (4); Cell cycle organisation > mitosis and meiosis > metaphase to anaphase transition > Anaphase-Promoting Complex/Cyclosome (APC/C)-dependent ubiquitination > APC/C E3 ubiquitin protein ligase complex > arc lamp subcomplex (4); Cell cycle organisation > mitosis and meiosis > metaphase to anaphase transition > Anaphase-Promoting Complex/Cyclosome (APC/C)-dependent ubiquitination > APC/C E3 ubiquitin protein ligase complex > catalytic core subcomplex (4)
